Organism: Paracoccidioides lutzii. Proteins placed by automatic annotation (unreviewed entries).

Sub-pathway: protoheme from protoporphyrin-IX
Step 1 of 1: protoporphyrin ferrochelatase (EC 4.98.1.1). Genes: PAAG_08770 (C1HDC9)
  heme b + 2 H(+) = protoporphyrin IX + Fe(2+) [RHEA:22584]

Pathway: protoheme biosynthesis (porphyrin-containing compound metabolism) in Paracoccidioides lutzii.
